One subsystem of AGORA2 Curtobacterium flaccumfaciens MEB126, a genome-scale metabolic model of Curtobacterium flaccumfaciens MEB126, version 2.01: 11 reactions and 12 genes.

1. adenylsuccinate lyase, EC 4.3.2.2
   N6-(1,2-Dicarboxyethyl)-AMP <-> AMP + Fumarate  (cytosol)
   Genes: Curtobacterium_flaccumfaciens_MEB126__.RAST.CDS.286

2. adenylosuccinate lyase, EC 4.3.2.2
   (S)-2-[5-Amino-1-(5-phospho-D-ribosyl)imidazole-4-carboxamido]succinate <-> 5-Amino-1-(5-Phospho-D-ribosyl)imidazole-4-carboxamide + Fumarate  (cytosol)
   Genes: Curtobacterium_flaccumfaciens_MEB126__.RAST.CDS.286

3. Phosphoribosylaminoimidazolecarboxamide Formyltransferase, EC 2.1.2.3
   10-Formyltetrahydrofolate + 5-Amino-1-(5-Phospho-D-ribosyl)imidazole-4-carboxamide <-> 5-Formamido-1-(5-phospho-D-ribosyl)imidazole-4-carboxamide + 5,6,7,8-Tetrahydrofolate  (cytosol)
   Genes: Curtobacterium_flaccumfaciens_MEB126__.RAST.CDS.1556 and Curtobacterium_flaccumfaciens_MEB126__.RAST.CDS.1556

4. IMP Cyclohydrolase, EC 2.1.2.3, 3.5.4.10
   Water + IMP <-> 5-Formamido-1-(5-phospho-D-ribosyl)imidazole-4-carboxamide  (cytosol)
   Genes: Curtobacterium_flaccumfaciens_MEB126__.RAST.CDS.1556 and Curtobacterium_flaccumfaciens_MEB126__.RAST.CDS.1556

5. Glutamine Phosphoribosyldiphosphate Amidotransferase, EC 2.4.2.14
   L-glutamine + Water + 5-Phospho-alpha-D-ribose 1-diphosphate -> L-glutamate + Diphosphate + 5-Phospho-beta-D-ribosylamine  (cytosol)
   Genes: Curtobacterium_flaccumfaciens_MEB126__.RAST.CDS.906

6. phosphoribosylglycinamide synthetase, EC 6.3.4.13
   ATP + Glycine + 5-Phospho-beta-D-ribosylamine -> ADP + N1-(5-Phospho-D-ribosyl)glycinamide + proton + hydrogenphosphate  (cytosol)
   Genes: Curtobacterium_flaccumfaciens_MEB126__.RAST.CDS.910

7. phosphoribosylglycinamide formyltransferase, irreversible, EC 2.1.2.2
   10-Formyltetrahydrofolate + N1-(5-Phospho-D-ribosyl)glycinamide -> N2-Formyl-N1-(5-phospho-D-ribosyl)glycinamide + proton + 5,6,7,8-Tetrahydrofolate  (cytosol)
   Genes: Curtobacterium_flaccumfaciens_MEB126__.RAST.CDS.1555

8. Phosphoribosylformylglycinamidine Synthase, EC 6.3.5.3
   ATP + N2-Formyl-N1-(5-phospho-D-ribosyl)glycinamide + L-glutamine + Water -> ADP + 2-(Formamido)-N1-(5-phospho-D-ribosyl)acetamidine + L-glutamate + proton + hydrogenphosphate  (cytosol)
   Genes: Curtobacterium_flaccumfaciens_MEB126__.RAST.CDS.929 and Curtobacterium_flaccumfaciens_MEB126__.RAST.CDS.927 and Curtobacterium_flaccumfaciens_MEB126__.RAST.CDS.928

9. phosphoribosylaminoimidazole synthase, EC 6.3.3.1
   ATP + 2-(Formamido)-N1-(5-phospho-D-ribosyl)acetamidine -> ADP + 5-amino-1-(5-phospho-D-ribosyl)imidazole + 2 proton + hydrogenphosphate  (cytosol)
   Genes: Curtobacterium_flaccumfaciens_MEB126__.RAST.CDS.905

10. Phosphoribosylaminoimidazole carboxylase, EC 4.1.1.21
   5-amino-1-(5-phospho-D-ribosyl)imidazole + ATP + Bicarbonate -> 5-amino-1-(5-phospho-D-ribosyl)imidazole-4-carboxylate + ADP + proton + hydrogenphosphate  (cytosol)
   Genes: Curtobacterium_flaccumfaciens_MEB126__.RAST.CDS.710 and Curtobacterium_flaccumfaciens_MEB126__.RAST.CDS.707

11. phosphoribosylaminoimidazolesuccinocarboxamide synthase, EC 6.3.2.6
   5-amino-1-(5-phospho-D-ribosyl)imidazole-4-carboxylate + L-aspartate + ATP -> (S)-2-[5-Amino-1-(5-phospho-D-ribosyl)imidazole-4-carboxamido]succinate + ADP + proton + hydrogenphosphate  (cytosol)
   Genes: Curtobacterium_flaccumfaciens_MEB126__.RAST.CDS.911

Subsystem: Purine synthesis